Organism: Ventosimonas gracilis. Proteins placed by automatic annotation (unreviewed entries).

Sub-pathway: thiamine phosphate from 4-amino-2-methyl-5-diphosphomethylpyrimidine and 4-methyl-5-(2-phosphoethyl)-thiazole
Step 1 of 1: thiamine phosphate synthase (EC 2.5.1.3). Genes: thiE (AXE65_06890, A0A139SJ66)
  2-[(2R,5Z)-2-carboxy-4-methylthiazol-5(2H)-ylidene]ethyl phosphate + 4-amino-2-methyl-5-(diphosphooxymethyl)pyrimidine + 2 H(+) = thiamine phosphate + CO2 + diphosphate [RHEA:47844]
  2-(2-carboxy-4-methylthiazol-5-yl)ethyl phosphate + 4-amino-2-methyl-5-(diphosphooxymethyl)pyrimidine + 2 H(+) = thiamine phosphate + CO2 + diphosphate [RHEA:47848]
  4-methyl-5-(2-phosphooxyethyl)-thiazole + 4-amino-2-methyl-5-(diphosphooxymethyl)pyrimidine + H(+) = thiamine phosphate + diphosphate [RHEA:22328]

Sub-pathway: thiamine diphosphate from thiamine phosphate
Step 1 of 1: thiamine-phosphate kinase (EC 2.7.4.16). Genes: thiL (AXE65_10165, A0A139SXK0)
  thiamine phosphate + ATP = thiamine diphosphate + ADP [RHEA:15913]

Not placed at a step:
Member: tRNA uracil 4-sulfurtransferase (EC 2.8.1.4). Genes: thiI (AXE65_06345, A0A139SLB6)
  [ThiI sulfur-carrier protein]-S-sulfanyl-L-cysteine + a uridine in tRNA + 2 reduced [2Fe-2S]-[ferredoxin] + ATP + H(+) = [ThiI sulfur-carrier protein]-L-cysteine + a 4-thiouridine in tRNA + 2 oxidized [2Fe-2S]-[ferredoxin] + AMP + diphosphate [RHEA:24176]
  [ThiS sulfur-carrier protein]-C-terminal Gly-Gly-AMP + S-sulfanyl-L-cysteinyl-[cysteine desulfurase] + AH2 = [ThiS sulfur-carrier protein]-C-terminal-Gly-aminoethanethioate + L-cysteinyl-[cysteine desulfurase] + A + AMP + 2 H(+) [RHEA:43340]
Member: thiazole synthase (EC 2.8.1.10). Genes: thiG (AXE65_08920, A0A139SXL7)
  [ThiS sulfur-carrier protein]-C-terminal-Gly-aminoethanethioate + 2-iminoacetate + 1-deoxy-D-xylulose 5-phosphate = [ThiS sulfur-carrier protein]-C-terminal Gly-Gly + 2-[(2R,5Z)-2-carboxy-4-methylthiazol-5(2H)-ylidene]ethyl phosphate + 2 H2O + H(+) [RHEA:26297]
Member: aminopyrimidine aminohydrolase (EC 3.5.99.2). Genes: AXE65_09325 (A0A139SXE5)
  4-amino-5-aminomethyl-2-methylpyrimidine + H2O = 4-amino-5-hydroxymethyl-2-methylpyrimidine + NH4(+) [RHEA:31799]
  thiamine + H2O = 5-(2-hydroxyethyl)-4-methylthiazole + 4-amino-5-hydroxymethyl-2-methylpyrimidine + H(+) [RHEA:17509]
Other members. Genes: AXE65_06895 (A0A139SJ12)

Pathway: thiamine diphosphate biosynthesis (cofactor biosynthesis) in Ventosimonas gracilis.
